Organism: Vigna radiata
Source: PlantRegMap
Method: promoter scan with the factor's binding motif, no further support

Genes with the motif in their promoter (158):
Vradi0007s01980 Vradi0043s00280 Vradi0043s00760 Vradi0048s00430 Vradi0083s00810 Vradi0129s00060 Vradi0133s00110 Vradi0133s00260 Vradi0133s00300 Vradi0146s00110 Vradi0154s00360 Vradi0169s00050 Vradi0169s00100 Vradi0179s00160 Vradi0183s00270 Vradi0187s00080 Vradi01g00120 Vradi01g00160 Vradi01g01920 Vradi01g06740 Vradi01g09400 Vradi01g10390 Vradi01g10530 Vradi01g11140 Vradi01g11520
Vradi0201s00060 Vradi0216s00050 Vradi0246s00150 Vradi0269s00060 Vradi0273s00160 Vradi0276s00020 Vradi0278s00030 Vradi0283s00050 Vradi0285s00110 Vradi02g03100 Vradi02g05130 Vradi02g07570 Vradi02g07600 Vradi02g09750 Vradi02g10560 Vradi02g12290 Vradi02g13750 Vradi0315s00090 Vradi0327s00020 Vradi0332s00190 Vradi0352s00040 Vradi0369s00040 Vradi03g01760 Vradi03g02630 Vradi03g03210
Vradi03g04130 Vradi03g05630 Vradi03g06440 Vradi03g06650 Vradi03g07240 Vradi03g07250 Vradi03g07670 Vradi03g07830 Vradi03g08070 Vradi03g09530 Vradi03g09750 Vradi0433s00020 Vradi0450s00070 Vradi0492s00010 Vradi04g00580 Vradi04g01690 Vradi04g03370 Vradi04g03710 Vradi04g05530 Vradi04g07010 Vradi04g07390 Vradi04g11450 Vradi0553s00010 Vradi05g00580 Vradi05g02540
Vradi05g03650 Vradi05g05130 Vradi05g05350 Vradi05g06460 Vradi05g06550 Vradi05g07400 Vradi05g10120 Vradi05g10690 Vradi05g14410 Vradi05g14910 Vradi05g16490 Vradi05g19740 Vradi05g19920 Vradi05g20460 Vradi0656s00030 Vradi0695s00010 Vradi06g00170 Vradi06g00650 Vradi06g01890 Vradi06g02780 Vradi06g05320 Vradi06g05760 Vradi06g10670 Vradi06g11340 Vradi06g12890
Vradi06g13180 Vradi06g15030 Vradi06g15550 Vradi06g15800 Vradi07g04920 Vradi07g07610 Vradi07g10080 Vradi07g16990 Vradi07g17000 Vradi07g18700 Vradi07g21850 Vradi07g22070 Vradi07g22280 Vradi07g23230 Vradi07g23630 Vradi07g24240 Vradi07g29570 Vradi07g30670 Vradi08g00320 Vradi08g01730 Vradi08g02190 Vradi08g03230 Vradi08g06640 Vradi08g08780 Vradi08g09300
Vradi08g10810 Vradi08g12520 Vradi08g14310 Vradi08g14800 Vradi08g15230 Vradi08g16030 Vradi08g16650 Vradi08g18520 Vradi08g20500 Vradi08g21370 Vradi09g04180 Vradi09g07980 Vradi09g08690 Vradi10g00470 Vradi10g00860 Vradi10g00870 Vradi10g02640 Vradi10g02960 Vradi10g03670 Vradi10g04460 Vradi10g05510 Vradi10g07510 Vradi10g08410 Vradi10g11330 Vradi1137s00010
Vradi11g00790 Vradi11g01860 Vradi11g03780 Vradi11g08490 Vradi11g10620 Vradi11g10720 Vradi11g10830 Vradi11g12970

Regulon: Vradi01g09750 targets
